# Biosynthesis of unsaturated fatty acids - Hylemonella gracilis
KEGG pathway hgr01040
Organism: Hylemonella gracilis (Prokaryotes > Bacteria > Betaproteobacteria > Hylemonella)
Projected from a reference pathway through KEGG orthologs, so not all of it need apply to this organism.
Class: Metabolism > Lipid metabolism

## Reactions
Palmitoyl-CoA => Hexadecanoic acid. Palmitoyl-CoA + H2O <=> CoA + Hexadecanoic acid (R01274, EC 3.1.2.2, 3.1.2.-). Catalysed by acyl-CoA thioesterase I: DW355_13230; acyl-CoA thioesterase: DW355_06210.
Stearoyl-CoA => Oleoyl-CoA. Stearoyl-CoA + 2 Ferrocytochrome b5 + Oxygen + 2 H+ <=> Oleoyl-CoA + 2 Ferricytochrome b5 + 2 H2O (R02222, EC 1.14.19.1). Catalysed by stearoyl-CoA desaturase (Delta-9 desaturase): DW355_10085, DW355_16815.
Palmitoyl-CoA => Palmitoleoyl-CoA. Palmitoyl-CoA + 2 Ferrocytochrome b5 + Oxygen + 2 H+ <=> Palmitoleoyl-CoA + 2 Ferricytochrome b5 + 2 H2O (R12173, EC 1.14.19.1). Catalysed by stearoyl-CoA desaturase (Delta-9 desaturase): DW355_10085, DW355_16815.
